Glycine cleavage in Micrococcus luteus NCTC 2665

Genome GCF_000023205.1 (Actinomycetota); 5 of 5 orthologous groups present.

- GcvP1, Glycine cleavage system protein P (pyridoxal-binding), N-terminal domain (COG0403; EC 1.4.4.2): MLUT_RS13020 (WP_010079516.1, 978 aa)
- GcvP2, Glycine cleavage system protein P (pyridoxal-binding), C-terminal domain (COG1003; EC 1.4.4.2): MLUT_RS13020 (WP_010079516.1, 978 aa)
- GcvT, Glycine cleavage system protein T (aminomethyltransferase) (COG0404; EC 2.1.2.10): MLUT_RS13025 (WP_010079515.1, 388 aa)
- GcvH, Glycine cleavage system protein H (lipoate-binding) (COG0509): MLUT_RS18440 (WP_002854607.1, 128 aa)
- Lpd, Dihydrolipoyl dehydrogenase (COG1249; EC 1.8.1.4): MLUT_RS14370 (WP_043055064.1, 479 aa), MLUT_RS14620 (WP_010079213.1, 474 aa), MLUT_RS18170 (WP_010078529.1, 459 aa), MLUT_RS18410 (WP_010078479.1, 487 aa)
